# Biosynthesis of various plant secondary metabolites - Nocardioides coralli
KEGG pathway ncq00999
Organism: Nocardioides coralli (Prokaryotes > Bacteria > Actinomycetota > Nocardioides)
Genes are placed on KEGG's reference pathway by orthology. The organism may not use every step.
Class: Metabolism > Biosynthesis of other secondary metabolites

Reactions
L-Methionine => S-Adenosyl-L-methionine. Orthophosphate + Diphosphate + S-Adenosyl-L-methionine <=> ATP + L-Methionine + H2O (R00177, EC 2.5.1.6). Catalysed by S-adenosylmethionine synthetase: metK (K6T13_07740).
cis-beta-D-Glucosyl-2-hydroxycinnamate => cis-2-Hydroxycinnamate. cis-beta-D-Glucosyl-2-hydroxycinnamate + H2O <=> cis-2-Hydroxycinnamate + D-Glucose (R04998, EC 3.2.1.21). Catalysed by beta-glucosidase: K6T13_07290; beta-glucosidase: K6T13_13760, K6T13_16705.
